CTP biosynthesis via de novo pathway in Mobilicoccus pelagius NBRC 104925

Class: Pyrimidine metabolism. Proteins placed by automatic annotation (unreviewed entries).

Sub-pathway: UDP from UMP (UMPK route)
Step 1 of 1: UMP kinase (EC 2.7.4.22). Genes: pyrH (MOPEL_007_00030, H5UN78)
  UMP + ATP = UDP + ADP [RHEA:24400]

Sub-pathway: CTP from UDP
Step 2 of 2: CTP synthase (glutamine hydrolyzing) (EC 6.3.4.2). Genes: pyrG (MOPEL_130_02320, H5UV67)
  UTP + L-glutamine + ATP + H2O = CTP + L-glutamate + ADP + phosphate + 2 H(+) [RHEA:26426]
  UTP + NH4(+) + ATP = CTP + ADP + phosphate + 2 H(+) [RHEA:16597]
  L-glutamine + H2O = L-glutamate + NH4(+) [RHEA:15889]
